Organism: Comamonas antarctica. Proteins placed by automatic annotation (unreviewed entries).

Sub-pathway: CMP-3-deoxy-D-manno-octulosonate from 3-deoxy-D-manno-octulosonate and CTP
Step 1 of 1: 3-deoxy-manno-octulosonate cytidylyltransferase (EC 2.7.7.38). Genes: kdsB (HUK68_08600, A0A6N1X0X5)
  3-deoxy-alpha-D-manno-oct-2-ulosonate + CTP = CMP-3-deoxy-beta-D-manno-octulosonate + diphosphate [RHEA:23448]

Pathway: CMP-3-deoxy-D-manno-octulosonate biosynthesis (nucleotide-sugar biosynthesis) in Comamonas antarctica.
